# Solute transport > channels > CorA family > metal cation transporter (MRS/MGT)

Organism: Setaria viridis
Source: MapMan bin assignment (PLAZA 5.0)

Genes assigned to this bin (9):
- LOC117836494 (putative magnesium transporter MRS2-G)
- LOC117837470 (putative magnesium transporter MRS2-H)
- LOC117839612 (magnesium transporter MRS2-I)
- LOC117840308 (magnesium transporter MRS2-A, chloroplastic)
- LOC117852293 (magnesium transporter MRS2-B)
- LOC117855790 (magnesium transporter MRS2-F)
- LOC117857011 (magnesium transporter MRS2-E)
- LOC117862415 (magnesium transporter MRS2-C)
- LOC117864706 (putative magnesium transporter MRS2-D)

Identifier: 24.3.3.1
Parent bin: Solute transport > channels > CorA family
